Organism: Tengunoibacter tsumagoiensis. Proteins placed by automatic annotation (unreviewed entries).

Sub-pathway: UDP-alpha-D-glucuronate from UDP-alpha-D-glucose
Step 1 of 1: UDP-glucose 6-dehydrogenase (EC 1.1.1.22). Genes: KTT_09780 (A0A401ZW37)
  UDP-alpha-D-glucose + 2 NAD(+) + H2O = UDP-alpha-D-glucuronate + 2 NADH + 3 H(+) [RHEA:23596]

Pathway: UDP-alpha-D-glucuronate biosynthesis (nucleotide-sugar biosynthesis) in Tengunoibacter tsumagoiensis.
